# Zpz_sc01463.1.g00100.1.sm.mkhc targets (part 1 of 3)

Organism: Zoysia pacifica
Source: PlantRegMap

Genes with the motif in their promoter (1923):
Zpz_sc03775.1.g00030.1.am.mk, Zpz_sc01381.1.g00120.1.sm.mk, Zpz_sc02477.1.g00110.1.am.mk, Zpz_sc01431.1.g00130.1.sm.mkhc, Zpz_sc02117.1.g00180.1.am.mk, Zpz_sc03882.1.g00030.1.sm.mkhc, Zpz_sc01657.1.g00020.1.am.mk, Zpz_sc01022.1.g00050.1.am.mk, Zpz_sc00050.1.g00370.1.sm.mkhc, Zpz_sc00497.1.g00320.1.am.mk, Zpz_sc01486.1.g00040.1.am.mk, Zpz_sc02410.1.g00150.1.sm.mkhc, Zpz_sc00142.1.g00330.1.am.mk, Zpz_sc01365.1.g00100.1.sm.mkhc, Zpz_sc00150.1.g00100.1.sm.mkhc, Zpz_sc01640.1.g00060.1.sm.mk, Zpz_sc00735.1.g00060.1.sm.mk, Zpz_sc02182.1.g00060.1.sm.mk, Zpz_sc01224.1.g00260.1.sm.mkhc, Zpz_sc00349.1.g00320.1.am.mk, Zpz_sc03283.1.g00050.1.am.mk, Zpz_sc02840.1.g00030.1.am.mk, Zpz_sc00434.1.g00210.1.am.mk, Zpz_sc01189.1.g00150.1.am.mkhc, Zpz_sc03888.1.g00020.1.am.mk,
Zpz_sc02874.1.g00080.1.am.mk, Zpz_sc00008.1.g00740.1.sm.mkhc, Zpz_sc01187.1.g00020.1.sm.mk, Zpz_sc00650.1.g00150.1.sm.mkhc, Zpz_sc00820.1.g00210.1.am.mk, Zpz_sc00845.1.g00080.1.am.mk, Zpz_sc00300.1.g00190.1.am.mk, Zpz_sc00019.1.g00040.1.am.mk, Zpz_sc03900.1.g00010.1.am.mk, Zpz_sc02966.1.g00050.1.am.mk, Zpz_sc01443.1.g00060.1.sm.mk, Zpz_sc03513.1.g00040.1.am.mk, Zpz_sc02102.1.g00040.1.am.mk, Zpz_sc01576.1.g00130.1.am.mk, Zpz_sc01617.1.g00030.1.am.mk, Zpz_sc04600.1.g00040.1.es.mkhc, Zpz_sc03254.1.g00060.1.sm.mkhc, Zpz_sc00700.1.g00230.1.am.mk, Zpz_sc01531.1.g00030.1.am.mk, Zpz_sc00347.1.g00260.1.am.mk, Zpz_sc00143.1.g00090.1.sm.mkhc, Zpz_sc00279.1.g00020.1.sm.mk, Zpz_sc00084.1.g00160.1.sm.mkhc, Zpz_sc03836.1.g00030.1.am.mk, Zpz_sc00017.1.g00420.1.sm.mk,
Zpz_sc00645.1.g00110.1.sm.mk, Zpz_sc01778.1.g00090.1.am.mk, Zpz_sc00802.1.g00020.1.am.mk, Zpz_sc00117.1.g00340.1.sm.mkhc, Zpz_sc00980.1.g00170.1.sm.mkhc, Zpz_sc00650.1.g00030.1.sm.mk, Zpz_sc00200.1.g00130.1.sm.mk, Zpz_sc00004.1.g00620.1.am.mkhc, Zpz_sc03573.1.g00010.1.am.mkhc, Zpz_sc00105.1.g00350.1.sm.mk, Zpz_sc00817.1.g00120.1.sm.mk, Zpz_sc00011.1.g00060.1.sm.mkhc, Zpz_sc02755.1.g00040.1.am.mk, Zpz_sc02629.1.g00010.1.am.mk, Zpz_sc00779.1.g00080.1.sm.mk, Zpz_sc00677.1.g00050.1.am.mk, Zpz_sc00004.1.g01140.1.sm.mk, Zpz_sc00227.1.g00200.1.am.mk, Zpz_sc01054.1.g00050.1.am.mkhc, Zpz_sc01207.1.g00020.1.am.mk, Zpz_sc01337.1.g00020.1.sm.mk, Zpz_sc00377.1.g00340.1.es.mkhc, Zpz_sc04499.1.g00010.1.am.mk, Zpz_sc03256.1.g00050.1.am.mk, Zpz_sc01682.1.g00040.1.am.mk,
Zpz_sc00804.1.g00280.1.am.mk, Zpz_sc02614.1.g00010.1.sm.mkhc, Zpz_sc04210.1.g00010.1.sm.mkhc, Zpz_sc00020.1.g00410.1.sm.mk, Zpz_sc00578.1.g00260.1.sm.mk, Zpz_sc00046.1.g00910.1.sm.mkhc, Zpz_sc00321.1.g00190.1.sm.mk, Zpz_sc01572.1.g00080.1.am.mk, Zpz_sc02870.1.g00110.1.am.mkhc, Zpz_sc00164.1.g00460.1.am.mk, Zpz_sc00450.1.g00030.1.am.mk, Zpz_sc00936.1.g00090.1.am.mk, Zpz_sc01663.1.g00090.1.sm.mkhc, Zpz_sc01003.1.g00280.1.am.mkhc, Zpz_sc00095.1.g00200.1.sm.mkhc, Zpz_sc00857.1.g00200.1.am.mk, Zpz_sc04189.1.g00020.1.sm.mkhc, Zpz_sc00476.1.g00030.1.am.mk, Zpz_sc02597.1.g00070.1.sm.mk, Zpz_sc04719.1.g00010.1.am.mkhc, Zpz_sc00645.1.g00350.1.am.mk, Zpz_sc00939.1.g00220.1.sm.mk, Zpz_sc03781.1.g00060.1.am.mk, Zpz_sc01742.1.g00160.1.am.mk, Zpz_sc01925.1.g00050.1.sm.mkhc,
Zpz_sc00580.1.g00310.1.am.mk, Zpz_sc02113.1.g00190.1.am.mk, Zpz_sc00447.1.g00110.1.am.mk, Zpz_sc02428.1.g00020.1.sm.mk, Zpz_sc00528.1.g00210.1.sm.mk, Zpz_sc02346.1.g00060.1.am.mkhc, Zpz_sc00078.1.g00040.1.sm.mkhc, Zpz_sc04983.1.g00010.1.am.mk, Zpz_sc01552.1.g00190.1.sm.mkhc, Zpz_sc01331.1.g00220.1.sm.mk, Zpz_sc00355.1.g00040.1.am.mk, Zpz_sc01307.1.g00170.1.am.mk, Zpz_sc02518.1.g00010.1.am.mkhc, Zpz_sc00429.1.g00290.1.am.mk, Zpz_sc03955.1.g00010.1.am.mk, Zpz_sc01538.1.g00010.1.sm.mk, Zpz_sc00946.1.g00230.1.am.mk, Zpz_sc00147.1.g00120.1.am.mk, Zpz_sc00411.1.g00040.1.am.mk, Zpz_sc01728.1.g00060.1.am.mk, Zpz_sc00002.1.g00730.1.am.mk, Zpz_sc00266.1.g00170.1.sm.mkhc, Zpz_sc01220.1.g00120.1.am.mk, Zpz_sc00888.1.g00150.1.sm.mkhc, Zpz_sc00690.1.g00280.1.am.mk,
Zpz_sc00260.1.g00090.1.am.mk, Zpz_sc03649.1.g00040.1.am.mk, Zpz_sc01074.1.g00150.1.sm.mkhc, Zpz_sc00351.1.g00010.1.am.mk, Zpz_sc00365.1.g00160.1.sm.mkhc, Zpz_sc00843.1.g00160.1.am.mk, Zpz_sc01576.1.g00140.1.sm.mkhc, Zpz_sc01412.1.g00110.1.am.mk, Zpz_sc02912.1.g00030.1.sm.mk, Zpz_sc05756.1.g00040.1.am.mkhc, Zpz_sc02348.1.g00070.1.am.mk, Zpz_sc01818.1.g00030.1.am.mk, Zpz_sc01725.1.g00100.1.am.mk, Zpz_sc02782.1.g00050.1.am.mk, Zpz_sc01375.1.g00110.1.am.mk, Zpz_sc00014.1.g00500.1.am.mk, Zpz_sc02265.1.g00080.1.sm.mk, Zpz_sc00155.1.g00290.1.am.mk, Zpz_sc00782.1.g00020.1.sm.mkhc, Zpz_sc00521.1.g00390.1.am.mkhc, Zpz_sc00306.1.g00180.1.sm.mk, Zpz_sc00141.1.g00050.1.am.mk, Zpz_sc03845.1.g00040.1.am.mk, Zpz_sc01262.1.g00060.1.am.mk, Zpz_sc00528.1.g00030.1.am.mk,
Zpz_sc05078.1.g00010.1.am.mk, Zpz_sc00853.1.g00110.1.am.mk, Zpz_sc02506.1.g00100.1.am.mkhc, Zpz_sc00017.1.g00720.1.am.mk, Zpz_sc00239.1.g00410.1.am.mk, Zpz_sc01215.1.g00040.1.am.mk, Zpz_sc00001.1.g02970.1.sm.mkhc, Zpz_sc03512.1.g00030.1.am.mk, Zpz_sc02593.1.g00130.1.sm.mk, Zpz_sc01230.1.g00010.1.am.mk, Zpz_sc01474.1.g00050.1.sm.mk, Zpz_sc01682.1.g00050.1.am.mk, Zpz_sc00686.1.g00120.1.sm.mkhc, Zpz_sc00553.1.g00150.1.am.mk, Zpz_sc01489.1.g00190.1.am.mk, Zpz_sc04489.1.g00040.1.sm.mk, Zpz_sc05292.1.g00010.1.am.mk, Zpz_sc00299.1.g00180.1.am.mk, Zpz_sc09033.1.g00020.1.sm.mk, Zpz_sc01559.1.g00180.1.sm.mkhc, Zpz_sc03162.1.g00080.1.am.mk, Zpz_sc02448.1.g00040.1.am.mk, Zpz_sc01680.1.g00090.1.am.mk, Zpz_sc03646.1.g00010.1.am.mk, Zpz_sc03628.1.g00010.1.am.mk,
Zpz_sc04873.1.g00030.1.sm.mk, Zpz_sc00839.1.g00160.1.sm.mkhc, Zpz_sc00902.1.g00120.1.sm.mk, Zpz_sc00943.1.g00170.1.am.mk, Zpz_sc00175.1.g00600.1.am.mk, Zpz_sc02627.1.g00020.1.sm.mkhc, Zpz_sc00765.1.g00110.1.sm.mk, Zpz_sc00092.1.g00350.1.sm.mk, Zpz_sc01617.1.g00020.1.am.mkhc, Zpz_sc01449.1.g00080.1.am.mk, Zpz_sc00894.1.g00140.1.am.mkhc, Zpz_sc00042.1.g00200.1.sm.mk, Zpz_sc00118.1.g00040.1.am.mk, Zpz_sc00090.1.g00740.1.sm.mkhc, Zpz_sc04515.1.g00020.1.am.mk, Zpz_sc01713.1.g00120.1.sm.mkhc, Zpz_sc00040.1.g00060.1.am.mk, Zpz_sc00019.1.g00410.1.am.mk, Zpz_sc00246.1.g00190.1.am.mkhc, Zpz_sc00635.1.g00280.1.sm.mk, Zpz_sc00656.1.g00040.1.sm.mk, Zpz_sc00161.1.g00050.1.sm.mk, Zpz_sc01742.1.g00150.1.am.mkhc, Zpz_sc01528.1.g00180.1.am.mk, Zpz_sc01877.1.g00060.1.am.mk,
Zpz_sc00300.1.g00180.1.am.mk, Zpz_sc01682.1.g00130.1.am.mk, Zpz_sc01402.1.g00240.1.sm.mk, Zpz_sc03722.1.g00030.1.am.mk, Zpz_sc00172.1.g00170.1.sm.mkhc, Zpz_sc03246.1.g00090.1.am.mk, Zpz_sc00015.1.g00090.1.am.mk, Zpz_sc00564.1.g00180.1.sm.mk, Zpz_sc00013.1.g00730.1.am.mkhc, Zpz_sc00235.1.g00380.1.am.mk, Zpz_sc03741.1.g00050.1.sm.mkhc, Zpz_sc01268.1.g00060.1.sm.mk, Zpz_sc04066.1.g00030.1.am.mk, Zpz_sc00435.1.g00400.1.sm.mkhc, Zpz_sc00039.1.g00420.1.sm.mkhc, Zpz_sc00476.1.g00290.1.am.mk, Zpz_sc00048.1.g00630.1.sm.mk, Zpz_sc00088.1.g00440.1.sm.mkhc, Zpz_sc01236.1.g00010.1.sm.mkhc, Zpz_sc03832.1.g00020.1.am.mk, Zpz_sc01125.1.g00080.1.sm.mkhc, Zpz_sc00532.1.g00430.1.am.mk, Zpz_sc00002.1.g01200.1.sm.mkhc, Zpz_sc01792.1.g00050.1.sm.mk, Zpz_sc00342.1.g00070.1.am.mk,
Zpz_sc01859.1.g00090.1.am.mk, Zpz_sc01356.1.g00050.1.am.mk, Zpz_sc00211.1.g00050.1.sm.mk, Zpz_sc06213.1.g00010.1.am.mk, Zpz_sc03601.1.g00060.1.sm.mk, Zpz_sc00811.1.g00260.1.am.mk, Zpz_sc07247.1.g00010.1.am.mk, Zpz_sc02919.1.g00050.1.am.mk, Zpz_sc02612.1.g00030.1.sm.mk, Zpz_sc04913.1.g00010.1.am.mk, Zpz_sc01764.1.g00050.1.sm.mkhc, Zpz_sc00341.1.g00200.1.am.mk, Zpz_sc02190.1.g00040.1.sm.mkhc, Zpz_sc01138.1.g00040.1.sm.mk, Zpz_sc00506.1.g00070.1.am.mk, Zpz_sc02184.1.g00040.1.am.mk, Zpz_sc01596.1.g00160.1.sm.mk, Zpz_sc02204.1.g00100.1.sm.mk, Zpz_sc00612.1.g00050.1.sm.mk, Zpz_sc00287.1.g00180.1.es.mkhc, Zpz_sc01156.1.g00020.1.sm.mkhc, Zpz_sc00998.1.g00230.1.am.mk, Zpz_sc00187.1.g00120.1.sm.mk, Zpz_sc00011.1.g00070.1.sm.mkhc, Zpz_sc01430.1.g00040.1.am.mk,
Zpz_sc00101.1.g00230.1.sm.mk, Zpz_sc01228.1.g00150.1.am.mk, Zpz_sc00034.1.g00150.1.sm.mk, Zpz_sc00418.1.g00050.1.am.mk, Zpz_sc02200.1.g00020.1.sm.mkhc, Zpz_sc02809.1.g00060.1.sm.mk, Zpz_sc01963.1.g00180.1.sm.mkhc, Zpz_sc03187.1.g00080.1.am.mk, Zpz_sc00810.1.g00030.1.sm.mk, Zpz_sc00283.1.g00190.1.am.mk, Zpz_sc01986.1.g00070.1.am.mk, Zpz_sc00434.1.g00010.1.am.mk, Zpz_sc01602.1.g00200.1.am.mk, Zpz_sc00153.1.g00120.1.am.mk, Zpz_sc00900.1.g00030.1.sm.mk, Zpz_sc00529.1.g00230.1.sm.mk, Zpz_sc00006.1.g00130.1.am.mk, Zpz_sc03745.1.g00020.1.sm.mkhc, Zpz_sc00555.1.g00010.1.am.mk, Zpz_sc00274.1.g00480.1.am.mkhc, Zpz_sc01418.1.g00120.1.am.mk, Zpz_sc04078.1.g00010.1.am.mkhc, Zpz_sc00016.1.g00850.1.am.mk, Zpz_sc01296.1.g00260.1.sm.mkhc, Zpz_sc01411.1.g00060.1.sm.mkhc,
Zpz_sc00070.1.g00270.1.sm.mkhc, Zpz_sc00426.1.g00340.1.am.mk, Zpz_sc01978.1.g00120.1.sm.mkhc, Zpz_sc04110.1.g00040.1.am.mkhc, Zpz_sc00694.1.g00090.1.sm.mk, Zpz_sc00654.1.g00150.1.am.mk, Zpz_sc00017.1.g01400.1.am.mk, Zpz_sc00588.1.g00350.1.sm.mkhc, Zpz_sc02580.1.g00090.1.am.mk, Zpz_sc03171.1.g00020.1.am.mk, Zpz_sc04994.1.g00040.1.am.mk, Zpz_sc00913.1.g00060.1.am.mk, Zpz_sc02670.1.g00090.1.am.mk, Zpz_sc00140.1.g00600.1.am.mk, Zpz_sc00590.1.g00040.1.am.mk, Zpz_sc00034.1.g00820.1.es.mkhc, Zpz_sc00760.1.g00040.1.sm.mk, Zpz_sc01405.1.g00010.1.am.mk, Zpz_sc01958.1.g00020.1.am.mk, Zpz_sc01609.1.g00120.1.am.mkhc, Zpz_sc00001.1.g02340.1.sm.mkhc, Zpz_sc00150.1.g00220.1.am.mk, Zpz_sc04186.1.g00030.1.sm.mk, Zpz_sc00121.1.g00020.1.sm.mkhc, Zpz_sc00237.1.g00550.1.am.mk,
Zpz_sc00227.1.g00280.1.sm.mkhc, Zpz_sc00980.1.g00150.1.am.mk, Zpz_sc04317.1.g00010.1.am.mk, Zpz_sc04267.1.g00070.1.sm.mk, Zpz_sc00005.1.g00240.1.am.mk, Zpz_sc01371.1.g00020.1.sm.mk, Zpz_sc01249.1.g00090.1.sm.mk, Zpz_sc04239.1.g00030.1.sm.mkhc, Zpz_sc00292.1.g00140.1.am.mk, Zpz_sc00554.1.g00330.1.sm.mkhc, Zpz_sc02827.1.g00060.1.am.mk, Zpz_sc00669.1.g00070.1.am.mk, Zpz_sc00791.1.g00080.1.sm.mkhc, Zpz_sc00357.1.g00240.1.am.mk, Zpz_sc00168.1.g00690.1.sm.mkhc, Zpz_sc05081.1.g00030.1.sm.mk, Zpz_sc02815.1.g00080.1.am.mk, Zpz_sc00764.1.g00310.1.am.mk, Zpz_sc03311.1.g00050.1.am.mk, Zpz_sc02614.1.g00050.1.sm.mkhc, Zpz_sc00210.1.g00450.1.am.mk, Zpz_sc01527.1.g00130.1.sm.mkhc, Zpz_sc05169.1.g00020.1.am.mk, Zpz_sc00282.1.g00370.1.am.mk, Zpz_sc00007.1.g01850.1.sm.mkhc,
Zpz_sc00365.1.g00170.1.sm.mkhc, Zpz_sc00227.1.g00270.1.am.mk, Zpz_sc01189.1.g00160.1.am.mk, Zpz_sc00868.1.g00030.1.am.mk, Zpz_sc00647.1.g00200.1.sm.mk, Zpz_sc00107.1.g00630.1.sm.mkhc, Zpz_sc01604.1.g00060.1.am.mk, Zpz_sc05575.1.g00020.1.am.mk, Zpz_sc02752.1.g00100.1.am.mk, Zpz_sc01397.1.g00180.1.sm.mkhc, Zpz_sc00440.1.g00190.1.am.mk, Zpz_sc00365.1.g00300.1.am.mk, Zpz_sc00562.1.g00270.1.am.mk, Zpz_sc00406.1.g00040.1.sm.mk, Zpz_sc00254.1.g00360.1.sm.mk, Zpz_sc01710.1.g00150.1.sm.mkhc, Zpz_sc00664.1.g00010.1.am.mk, Zpz_sc00532.1.g00340.1.sm.mk, Zpz_sc00421.1.g00200.1.am.mk, Zpz_sc03681.1.g00010.1.am.mk, Zpz_sc00703.1.g00040.1.am.mk, Zpz_sc00568.1.g00040.1.am.mk, Zpz_sc06565.1.g00030.1.am.mk, Zpz_sc00253.1.g00040.1.am.mk, Zpz_sc00021.1.g00230.1.sm.mkhc,
Zpz_sc01178.1.g00100.1.am.mk, Zpz_sc01543.1.g00130.1.am.mk, Zpz_sc00002.1.g01080.1.sm.mkhc, Zpz_sc01312.1.g00050.1.am.mk, Zpz_sc00026.1.g01140.1.sm.mk, Zpz_sc01138.1.g00020.1.am.mk, Zpz_sc00017.1.g00450.1.sm.mk, Zpz_sc02448.1.g00050.1.am.mk, Zpz_sc01023.1.g00030.1.sm.mkhc, Zpz_sc01484.1.g00030.1.sm.mkhc, Zpz_sc00015.1.g00970.1.am.mk, Zpz_sc00676.1.g00080.1.sm.mkhc, Zpz_sc01394.1.g00140.1.sm.mk, Zpz_sc01507.1.g00120.1.sm.mkhc, Zpz_sc00530.1.g00210.1.sm.mkhc, Zpz_sc01034.1.g00020.1.am.mkhc, Zpz_sc00923.1.g00150.1.am.mkhc, Zpz_sc00304.1.g00460.1.am.mk, Zpz_sc00755.1.g00010.1.am.mk, Zpz_sc02672.1.g00010.1.am.mk, Zpz_sc00122.1.g00140.1.am.mk, Zpz_sc00017.1.g00510.1.sm.mkhc, Zpz_sc01166.1.g00030.1.am.mk, Zpz_sc00435.1.g00300.1.am.mk, Zpz_sc04750.1.g00020.1.am.mk,
Zpz_sc01500.1.g00100.1.am.mk, Zpz_sc00977.1.g00110.1.am.mk, Zpz_sc00454.1.g00110.1.am.mk, Zpz_sc00341.1.g00210.1.sm.mkhc, Zpz_sc01324.1.g00020.1.sm.mk, Zpz_sc00188.1.g00220.1.sm.mkhc, Zpz_sc00086.1.g00320.1.sm.mk, Zpz_sc01652.1.g00020.1.sm.mkhc, Zpz_sc00005.1.g00060.1.am.mk, Zpz_sc00608.1.g00120.1.am.mk, Zpz_sc00486.1.g00090.1.am.mk, Zpz_sc00593.1.g00020.1.sm.mk, Zpz_sc00695.1.g00250.1.am.mk, Zpz_sc00986.1.g00090.1.sm.mkhc, Zpz_sc00519.1.g00090.1.am.mk, Zpz_sc00049.1.g00040.1.sm.mkhc, Zpz_sc04195.1.g00080.1.am.mk, Zpz_sc02612.1.g00020.1.am.mkhc, Zpz_sc00445.1.g00210.1.sm.mk, Zpz_sc07758.1.g00010.1.am.mk, Zpz_sc00168.1.g00060.1.sm.mk, Zpz_sc00224.1.g00240.1.am.mk, Zpz_sc00957.1.g00050.1.am.mk, Zpz_sc05668.1.g00010.1.sm.mk, Zpz_sc03697.1.g00010.1.am.mk,
Zpz_sc02214.1.g00060.1.am.mk, Zpz_sc02299.1.g00040.1.am.mk, Zpz_sc02410.1.g00050.1.sm.mk, Zpz_sc00773.1.g00070.1.sm.mkhc, Zpz_sc00015.1.g00630.1.am.mk, Zpz_sc00779.1.g00180.1.am.mk, Zpz_sc00627.1.g00150.1.am.mk, Zpz_sc02648.1.g00060.1.am.mk, Zpz_sc00596.1.g00010.1.sm.mkhc, Zpz_sc00031.1.g00960.1.am.mk, Zpz_sc04066.1.g00020.1.am.mk, Zpz_sc00406.1.g00210.1.sm.mk, Zpz_sc00564.1.g00380.1.am.mk, Zpz_sc00911.1.g00180.1.sm.mkhc, Zpz_sc00269.1.g00220.1.sm.mk, Zpz_sc02764.1.g00030.1.am.mk, Zpz_sc03727.1.g00030.1.am.mk, Zpz_sc00101.1.g00290.1.sm.mkhc, Zpz_sc00283.1.g00220.1.sm.mkhc, Zpz_sc00982.1.g00270.1.sm.mk, Zpz_sc00143.1.g00270.1.sm.mkhc, Zpz_sc00845.1.g00300.1.sm.mk, Zpz_sc00168.1.g00070.1.am.mk, Zpz_sc00028.1.g00460.1.am.mk, Zpz_sc01307.1.g00120.1.sm.mkhc,
Zpz_sc00086.1.g00660.1.am.mk, Zpz_sc02255.1.g00030.1.am.mk, Zpz_sc02569.1.g00030.1.sm.mkhc, Zpz_sc00589.1.g00060.1.sm.mk, Zpz_sc00349.1.g00310.1.sm.mk, Zpz_sc00562.1.g00290.1.am.mk, Zpz_sc00088.1.g00100.1.am.mk, Zpz_sc00055.1.g00350.1.sm.mkhc, Zpz_sc01816.1.g00010.1.am.mk, Zpz_sc00237.1.g00580.1.am.mk, Zpz_sc02524.1.g00030.1.sm.mk, Zpz_sc01757.1.g00130.1.sm.mk, Zpz_sc01158.1.g00180.1.sm.mkhc, Zpz_sc00471.1.g00300.1.sm.mkhc, Zpz_sc01457.1.g00040.1.sm.mkhc, Zpz_sc03891.1.g00010.1.am.mk, Zpz_sc01915.1.g00010.1.sm.mkhc, Zpz_sc00797.1.g00270.1.am.mk, Zpz_sc04188.1.g00040.1.sm.mkhc, Zpz_sc00664.1.g00020.1.am.mk, Zpz_sc05626.1.g00020.1.am.mk, Zpz_sc02270.1.g00030.1.sm.mk, Zpz_sc01385.1.g00060.1.sm.mkhc, Zpz_sc00025.1.g00270.1.am.mk, Zpz_sc01200.1.g00030.1.am.mk,
Zpz_sc00050.1.g00340.1.am.mk, Zpz_sc01291.1.g00090.1.sm.mkhc, Zpz_sc01289.1.g00120.1.sm.mk, Zpz_sc04047.1.g00040.1.am.mk, Zpz_sc03510.1.g00050.1.am.mk, Zpz_sc00459.1.g00350.1.am.mk, Zpz_sc00143.1.g00520.1.sm.mkhc, Zpz_sc00315.1.g00340.1.sm.mk, Zpz_sc02474.1.g00080.1.am.mk, Zpz_sc00318.1.g00150.1.sm.mk, Zpz_sc00033.1.g00230.1.am.mk, Zpz_sc00499.1.g00100.1.sm.mk, Zpz_sc01338.1.g00050.1.am.mk, Zpz_sc03067.1.g00030.1.am.mk, Zpz_sc00159.1.g00030.1.am.mk, Zpz_sc00839.1.g00150.1.am.mk, Zpz_sc02752.1.g00110.1.sm.mk, Zpz_sc00796.1.g00250.1.am.mk, Zpz_sc00058.1.g00150.1.am.mk, Zpz_sc03574.1.g00040.1.am.mk, Zpz_sc00209.1.g00250.1.sm.mkhc, Zpz_sc00945.1.g00070.1.sm.mkhc, Zpz_sc02884.1.g00010.1.am.mk, Zpz_sc02849.1.g00010.1.sm.mk, Zpz_sc00067.1.g00010.1.am.mk,
Zpz_sc02031.1.g00010.1.am.mk, Zpz_sc04441.1.g00020.1.am.mkhc, Zpz_sc00200.1.g00220.1.sm.mkhc, Zpz_sc00355.1.g00320.1.sm.mkhc, Zpz_sc01852.1.g00010.1.am.mk, Zpz_sc00386.1.g00110.1.sm.mk, Zpz_sc00533.1.g00340.1.am.mk, Zpz_sc01182.1.g00160.1.sm.mk, Zpz_sc00044.1.g00010.1.sm.mkhc, Zpz_sc00675.1.g00110.1.am.mk, Zpz_sc00748.1.g00060.1.am.mk, Zpz_sc00702.1.g00200.1.sm.mk, Zpz_sc00020.1.g00050.1.am.mk, Zpz_sc00035.1.g00390.1.sm.mkhc, Zpz_sc00874.1.g00010.1.sm.mk, Zpz_sc00629.1.g00030.1.am.mk, Zpz_sc01680.1.g00140.1.am.mk, Zpz_sc01401.1.g00120.1.am.mk, Zpz_sc03257.1.g00020.1.sm.mkhc, Zpz_sc00694.1.g00070.1.sm.mkhc, Zpz_sc00606.1.g00160.1.am.mk, Zpz_sc04333.1.g00020.1.am.mk, Zpz_sc00001.1.g00840.1.am.mk, Zpz_sc00469.1.g00090.1.am.mk, Zpz_sc01283.1.g00050.1.am.mk,
Zpz_sc00498.1.g00100.1.sm.mkhc, Zpz_sc00154.1.g00190.1.am.mk, Zpz_sc00060.1.g00610.1.am.mk, Zpz_sc00001.1.g01110.1.am.mk, Zpz_sc00318.1.g00290.1.sm.mkhc, Zpz_sc02131.1.g00070.1.am.mkhc, Zpz_sc00141.1.g00460.1.sm.mk, Zpz_sc00274.1.g00180.1.sm.mk, Zpz_sc03204.1.g00020.1.sm.mkhc, Zpz_sc00258.1.g00390.1.am.mk, Zpz_sc04022.1.g00030.1.am.mk, Zpz_sc02130.1.g00020.1.sm.mk, Zpz_sc01302.1.g00030.1.sm.mk, Zpz_sc04620.1.g00010.1.am.mk, Zpz_sc02598.1.g00080.1.sm.mkhc, Zpz_sc05015.1.g00010.1.am.mk, Zpz_sc01087.1.g00030.1.am.mk, Zpz_sc00782.1.g00190.1.am.mk, Zpz_sc02469.1.g00010.1.am.mk, Zpz_sc00370.1.g00280.1.am.mk, Zpz_sc01045.1.g00190.1.sm.mkhc, Zpz_sc02674.1.g00070.1.am.mkhc, Zpz_sc04369.1.g00010.1.sm.mk, Zpz_sc00875.1.g00010.1.sm.mk, Zpz_sc01343.1.g00060.1.sm.mkhc,
Zpz_sc03086.1.g00050.1.am.mk, Zpz_sc01982.1.g00020.1.am.mk, Zpz_sc00984.1.g00090.1.es.mkhc, Zpz_sc09296.1.g00010.1.am.mk, Zpz_sc00501.1.g00070.1.am.mk, Zpz_sc01516.1.g00140.1.am.mkhc, Zpz_sc00964.1.g00110.1.am.mkhc, Zpz_sc00302.1.g00110.1.am.mk, Zpz_sc01608.1.g00150.1.am.mk, Zpz_sc01567.1.g00070.1.am.mk, Zpz_sc00313.1.g00150.1.sm.mk, Zpz_sc00002.1.g01150.1.am.mk, Zpz_sc00440.1.g00180.1.am.mk, Zpz_sc03410.1.g00030.1.am.mk, Zpz_sc01547.1.g00080.1.am.mk, Zpz_sc00799.1.g00100.1.am.mk, Zpz_sc01185.1.g00020.1.am.mkhc, Zpz_sc01485.1.g00080.1.sm.mk, Zpz_sc04811.1.g00020.1.sm.mk, Zpz_sc03484.1.g00070.1.am.mkhc, Zpz_sc05048.1.g00010.1.am.mk, Zpz_sc00104.1.g00310.1.sm.mkhc, Zpz_sc00200.1.g00360.1.am.mk, Zpz_sc00971.1.g00050.1.am.mk, Zpz_sc00179.1.g00150.1.sm.mk,
Zpz_sc05066.1.g00020.1.am.mk, Zpz_sc03494.1.g00020.1.sm.mk, Zpz_sc01914.1.g00170.1.am.mk, Zpz_sc00200.1.g00450.1.sm.mk, Zpz_sc01518.1.g00020.1.sm.mkhc, Zpz_sc00087.1.g00370.1.am.mk, Zpz_sc00329.1.g00190.1.sm.mk, Zpz_sc00246.1.g00480.1.am.mk, Zpz_sc00828.1.g00060.1.am.mk, Zpz_sc01955.1.g00060.1.sm.mkhc, Zpz_sc02330.1.g00030.1.am.mk, Zpz_sc02077.1.g00080.1.sm.mkhc, Zpz_sc00017.1.g00600.1.sm.mk, Zpz_sc00984.1.g00140.1.es.mkhc, Zpz_sc00054.1.g00010.1.am.mk, Zpz_sc00045.1.g00370.1.am.mk, Zpz_sc03650.1.g00020.1.am.mk, Zpz_sc04267.1.g00060.1.am.mk, Zpz_sc00246.1.g00050.1.am.mk, Zpz_sc06425.1.g00010.1.am.mk, Zpz_sc00534.1.g00020.1.sm.mkhc, Zpz_sc00373.1.g00110.1.sm.mkhc, Zpz_sc03067.1.g00050.1.sm.mkhc, Zpz_sc00370.1.g00140.1.sm.mkhc, Zpz_sc02346.1.g00070.1.am.mk,
Zpz_sc00814.1.g00070.1.sm.mkhc, Zpz_sc00338.1.g00200.1.am.mkhc, Zpz_sc01498.1.g00080.1.am.mkhc, Zpz_sc03210.1.g00040.1.am.mk, Zpz_sc05528.1.g00010.1.am.mk, Zpz_sc03062.1.g00100.1.sm.mk, Zpz_sc01507.1.g00100.1.am.mk, Zpz_sc05098.1.g00050.1.sm.mk, Zpz_sc01313.1.g00030.1.am.mk, Zpz_sc00558.1.g00130.1.am.mk, Zpz_sc01737.1.g00040.1.am.mk, Zpz_sc00498.1.g00030.1.am.mk, Zpz_sc01734.1.g00010.1.am.mk, Zpz_sc00281.1.g00340.1.sm.mk, Zpz_sc00499.1.g00090.1.sm.mkhc, Zpz_sc00830.1.g00030.1.am.mk, Zpz_sc01961.1.g00010.1.am.mk, Zpz_sc03014.1.g00040.1.am.mk, Zpz_sc00073.1.g00210.1.am.mk, Zpz_sc01967.1.g00060.1.sm.mk, Zpz_sc01447.1.g00030.1.sm.mk, Zpz_sc09033.1.g00010.1.am.mk, Zpz_sc00594.1.g00070.1.am.mk, Zpz_sc02612.1.g00070.1.am.mk, Zpz_sc03077.1.g00040.1.sm.mk,
Zpz_sc01470.1.g00170.1.sm.mk, Zpz_sc00096.1.g00320.1.am.mk, Zpz_sc02373.1.g00070.1.am.mk, Zpz_sc00928.1.g00140.1.am.mk, Zpz_sc01414.1.g00050.1.sm.mkhc, Zpz_sc00524.1.g00010.1.am.mk, Zpz_sc00857.1.g00330.1.sm.mk, Zpz_sc01578.1.g00010.1.sm.mk, Zpz_sc05837.1.g00010.1.sm.mk, Zpz_sc01306.1.g00080.1.sm.mkhc, Zpz_sc03074.1.g00070.1.sm.mkhc, Zpz_sc00388.1.g00050.1.am.mk, Zpz_sc00614.1.g00150.1.am.mk, Zpz_sc00829.1.g00240.1.sm.mkhc, Zpz_sc04589.1.g00020.1.am.mk, Zpz_sc00095.1.g00660.1.am.mk, Zpz_sc00322.1.g00490.1.sm.mkhc, Zpz_sc02724.1.g00060.1.sm.mkhc, Zpz_sc03386.1.g00030.1.am.mk, Zpz_sc00580.1.g00180.1.sm.mk, Zpz_sc01440.1.g00100.1.sm.mkhc, Zpz_sc02524.1.g00020.1.sm.mk, Zpz_sc00021.1.g00060.1.am.mk, Zpz_sc00406.1.g00010.1.am.mk, Zpz_sc00004.1.g00630.1.am.mk,
Zpz_sc00193.1.g00090.1.sm.mk, Zpz_sc00360.1.g00020.1.am.mk, Zpz_sc00196.1.g00020.1.sm.mk, Zpz_sc02505.1.g00100.1.am.mk, Zpz_sc00246.1.g00180.1.sm.mkhc, Zpz_sc00491.1.g00340.1.sm.mkhc, Zpz_sc01166.1.g00130.1.am.mk, Zpz_sc00032.1.g00210.1.am.mkhc, Zpz_sc01318.1.g00090.1.sm.mk, Zpz_sc00373.1.g00100.1.am.mk, Zpz_sc01463.1.g00170.1.sm.mkhc, Zpz_sc03414.1.g00070.1.am.mk, Zpz_sc00253.1.g00080.1.am.mk, Zpz_sc00586.1.g00010.1.sm.mk, Zpz_sc02750.1.g00010.1.sm.mkhc, Zpz_sc00127.1.g00070.1.sm.mkhc, Zpz_sc02369.1.g00030.1.am.mkhc, Zpz_sc01199.1.g00050.1.am.mk, Zpz_sc00067.1.g00110.1.am.mk, Zpz_sc00016.1.g01250.1.sm.mkhc, Zpz_sc01989.1.g00020.1.am.mk, Zpz_sc00253.1.g00400.1.es.mkhc, Zpz_sc02284.1.g00020.1.am.mk, Zpz_sc00119.1.g00320.1.am.mk, Zpz_sc02896.1.g00010.1.am.mk
